# Plant reproduction > pollination and fertilization > pollen tube growth > regulatory protein *(GPDL6/7)

Organism: Solanum tuberosum
Source: MapMan bin assignment (Mercator4 v7, UniTato)

Genes assigned to this bin (2):
- Soltu.DM.02G002000
- Soltu.DM.02G002040

Identifier: 28.2.2.2
Parent bin: Plant reproduction > pollination and fertilization > pollen tube growth
